A KEGG organism pathway
Organism: Mycolicibacterium brumae (Prokaryotes > Bacteria > Actinomycetota > Mycolicibacterium)
Derived from the reference map by orthology, which does not show that the pathway is active here.
Only part of this genome's gene assignments is listed here.

[Reaction sequence 1]
1) Acetyl-CoA <=> Acetyl phosphate. Acetyl-CoA + Orthophosphate <=> CoA + Acetyl phosphate (R00230, EC 2.3.1.8). Catalysed by phosphate acetyltransferase: pta (L2Z93_003488).
2) Acetyl phosphate <=> Acetate. ATP + Acetate <=> ADP + Acetyl phosphate (R00315, EC 2.7.2.1). Catalysed by acetate kinase: L2Z93_003487.

[Further reactions]
  Acetyl-CoA => Malonyl-CoA. ATP + Acetyl-CoA + HCO3- <=> ADP + Orthophosphate + Malonyl-CoA (R00742, EC 6.4.1.2). Catalysed by acetyl-CoA carboxylase biotin carboxyl carrier protein: L2Z93_002968.
  (S)-Methylmalonyl-CoA => (R)-Methylmalonyl-CoA. (R)-Methylmalonyl-CoA <=> (S)-Methylmalonyl-CoA (R02765, EC 5.1.99.1). Catalysed by methylmalonyl-CoA/ethylmalonyl-CoA epimerase: mce (L2Z93_001024).
  (R)-Methylmalonyl-CoA <=> Succinyl-CoA (R00833, EC 5.4.99.2). Catalysed by methylmalonyl-CoA mutase: scpA (L2Z93_002110), mutA (L2Z93_002111).
  Succinate <=> Fumarate. Quinone + Succinate <=> Hydroquinone + Fumarate (R02164, EC 1.3.5.1). Catalysed by succinate dehydrogenase flavoprotein subunit: L2Z93_001569, sdhA (L2Z93_003061), L2Z93_003604; succinate dehydrogenase iron-sulfur subunit: L2Z93_001570, L2Z93_003062, L2Z93_003605; succinate dehydrogenase cytochrome b subunit: L2Z93_001568, sdhC (L2Z93_003059); succinate dehydrogenase membrane anchor subunit: L2Z93_003060.
  Acetoacetyl-CoA => Acetyl-CoA. 2 Acetyl-CoA <=> CoA + Acetoacetyl-CoA (R00238, EC 2.3.1.9). Catalysed by acetyl-CoA C-acetyltransferase: L2Z93_000590, L2Z93_000784, L2Z93_001025, L2Z93_003612.
  Acetyl-CoA => Pyruvate. 2 Reduced ferredoxin + Acetyl-CoA + CO2 + 2 H+ <=> 2 Oxidized ferredoxin + Pyruvate + CoA (R01196, EC 1.2.7.11). Catalysed by 2-oxoglutarate/2-oxoacid ferredoxin oxidoreductase subunit alpha: L2Z93_002483; 2-oxoglutarate/2-oxoacid ferredoxin oxidoreductase subunit beta: L2Z93_002482.
  Phosphoenolpyruvate => Oxaloacetate. Orthophosphate + Oxaloacetate <=> H2O + Phosphoenolpyruvate + CO2 (R00345, EC 4.1.1.31). Catalysed by phosphoenolpyruvate carboxylase: ppc (L2Z93_002158).
  Succinate => Succinyl-CoA. ATP + Succinate + CoA <=> ADP + Orthophosphate + Succinyl-CoA (R00405, EC 6.2.1.5). Catalysed by succinyl-CoA synthetase alpha subunit: sucD (L2Z93_000670); succinyl-CoA synthetase beta subunit: sucC (L2Z93_000669).
  Succinyl-CoA => 2-Oxoglutarate. 2 Reduced ferredoxin + Succinyl-CoA + CO2 + 2 H+ <=> 2 Oxidized ferredoxin + 2-Oxoglutarate + CoA (R01197, EC 1.2.7.11, 1.2.7.3). Catalysed by 2-oxoglutarate/2-oxoacid ferredoxin oxidoreductase subunit alpha: L2Z93_002483; 2-oxoglutarate/2-oxoacid ferredoxin oxidoreductase subunit beta: L2Z93_002482.
  Acetate => Acetyl-CoA. ATP + Acetate + CoA <=> AMP + Diphosphate + Acetyl-CoA (R00235, EC 6.2.1.1). Catalysed by acetyl-CoA synthetase: acs (L2Z93_000288).

The pathway described above: Carbon fixation pathways in prokaryotes - Mycolicibacterium brumae
KEGG pathway mbrm00720
Class: Metabolism > Energy metabolism

[Modules complete in this genome]
  Phosphate acetyltransferase-acetate kinase pathway, acetyl-CoA => acetate (M00579)
